Organism: Lancefieldella parvula DSM 20469, genome GCF_000024225.1 (Actinomycetota); 6 of 11 orthologous groups of one pathway present.

- Cdd, Cytidine deaminase (COG0295; EC 3.5.4.5): APAR_RS00775 (WP_012808242.1, 181 aa)
  (1) cytidine + H2O + H(+) = uridine + NH4(+). (2) 2'-deoxycytidine + H2O + H(+) = 2'-deoxyuridine + NH4(+)
- SsnA, Cytosine deaminase (COG0402; EC 3.5.4.1): APAR_RS01240 (WP_012808326.1, 451 aa)
  cytosine + H2O + H(+) = uracil + NH4(+)
- Upp, Uracil phosphoribosyltransferase (COG0035; EC 2.4.2.9): APAR_RS06695 (WP_012809386.1, 214 aa)
  UMP + diphosphate = 5-phospho-alpha-D-ribose 1-diphosphate + uracil
- PyrR, Uracil phosphoribosyltransferase (COG2065; EC 2.4.2.9): APAR_RS04185 (WP_012808901.1, 191 aa)
  UMP + diphosphate = 5-phospho-alpha-D-ribose 1-diphosphate + uracil
- DeoA, Thymidine phosphorylase (COG0213; EC 2.4.2.4): APAR_RS00780 (WP_012808243.1, 441 aa)
  thymidine + phosphate = 2-deoxy-alpha-D-ribose 1-phosphate + thymine
- URH1, Pyrimidine-specific ribonucleoside hydrolase (COG1957; EC 3.2.2.8): APAR_RS06120 (WP_012809276.1, 328 aa)
  a pyrimidine ribonucleoside + H2O = a pyrimidine nucleobase + D-ribose
Not found in this genome: Udk (COG0572), NrdB (COG0208), NrdA (COG0209), Tdk (COG1435), Udp (COG2820)

Pathway or system: Pyrimidine salvage.
